Organism: Nitratireductor aquibiodomus. Proteins placed by automatic annotation (unreviewed entries).

Sub-pathway: glycine from L-threonine
Step 1 of 2: L-threonine 3-dehydrogenase (EC 1.1.1.103). Genes: tdh (SAMN05216452_3301, A0A1H4MFS7)
  L-threonine + NAD(+) = (2S)-2-amino-3-oxobutanoate + NADH + H(+) [RHEA:13161]
Step 2 of 2: glycine C-acetyltransferase (EC 2.3.1.29). Genes: kbl (SAMN05216452_3300, A0A1H4MHD5)
  glycine + acetyl-CoA = (2S)-2-amino-3-oxobutanoate + CoA [RHEA:20736]

Pathway: L-threonine degradation via oxydo-reductase pathway (amino-acid degradation) in Nitratireductor aquibiodomus.
